Protein lipoylation via endogenous pathway in Duffyella gerundensis

Class: Protein modification. Proteins placed by automatic annotation (unreviewed entries).

Sub-pathway: protein N(6)-(lipoyl)lysine from octanoyl-[acyl-carrier-protein]
Step 1 of 2: lipoyl(octanoyl) transferase (EC 2.3.1.181). Genes: lipB (EM595_1059, A0A0U5L0D0)
  octanoyl-[ACP] + L-lysyl-[protein] = N(6)-octanoyl-L-lysyl-[protein] + holo-[ACP] + H(+) [RHEA:17665]
Step 2 of 2: lipoyl synthase (EC 2.8.1.8). Genes: lipA (EM595_1057, A0A0U5E7W1)
  [[Fe-S] cluster scaffold protein carrying a second [4Fe-4S](2+) cluster] + N(6)-octanoyl-L-lysyl-[protein] + 2 oxidized [2Fe-2S]-[ferredoxin] + 2 S-adenosyl-L-methionine + 4 H(+) = [[Fe-S] cluster scaffold protein] + N(6)-[(R)-dihydrolipoyl]-L-lysyl-[protein] + 4 Fe(3+) + 2 hydrogen sulfide + 2 5'-deoxyadenosine + 2 L-methionine + 2 reduced [2Fe-2S]-[ferredoxin] [RHEA:16585]
